A KEGG organism pathway
Organism: Sulfobacillus acidophilus TPY (Prokaryotes > Bacteria > Clostridia > Sulfobacillus)
The steps and any description are KEGG's general ones. This genome's genes are matched to them by orthology.

## Reaction sequence 1
(1) Pyruvate + Thiamin diphosphate => 2-(alpha-Hydroxyethyl)thiamine diphosphate. Pyruvate + Thiamin diphosphate <=> 2-(alpha-Hydroxyethyl)thiamine diphosphate + CO2 (R00014, EC 1.2.4.1). Catalysed by pyruvate dehydrogenase E1 component subunit alpha: pdhA (TPY_3239); pyruvate dehydrogenase E1 component subunit beta: pdhB (TPY_3238).
(2) 2-(alpha-Hydroxyethyl)thiamine diphosphate + Enzyme N6-(lipoyl)lysine <=> [Dihydrolipoyllysine-residue acetyltransferase] S-acetyldihydrolipoyllysine + Thiamin diphosphate (R03270, EC 1.2.4.1). Catalysed by pyruvate dehydrogenase E1 component subunit alpha: pdhA; pyruvate dehydrogenase E1 component subunit beta: pdhB.
(3) [Dihydrolipoyllysine-residue acetyltransferase] S-acetyldihydrolipoyllysine => Acetyl-CoA + Enzyme N6-(dihydrolipoyl)lysine. Acetyl-CoA + Enzyme N6-(dihydrolipoyl)lysine <=> CoA + [Dihydrolipoyllysine-residue acetyltransferase] S-acetyldihydrolipoyllysine (R02569, EC 2.3.1.12). Catalysed by pyruvate dehydrogenase E2 component (dihydrolipoyllysine-residue acetyltransferase): aceF (TPY_3237).
* Alternative to steps 1-3: Pyruvate => Acetyl-CoA. Pyruvate + CoA + NAD+ <=> Acetyl-CoA + CO2 + NADH + H+ (R00209, EC 1.2.1.104). Catalysed by pyruvate dehydrogenase E1 component subunit alpha: pdhA; pyruvate dehydrogenase E1 component subunit beta: pdhB; dihydrolipoyl dehydrogenase: TPY_2947, lpd (TPY_3236), lpd (TPY_3790); pyruvate dehydrogenase E2 component (dihydrolipoyllysine-residue acetyltransferase): aceF.
(4) Enzyme N6-(dihydrolipoyl)lysine <=> Enzyme N6-(lipoyl)lysine. Enzyme N6-(dihydrolipoyl)lysine + NAD+ <=> Enzyme N6-(lipoyl)lysine + NADH + H+ (R07618, EC 1.8.1.4). Catalysed by dihydrolipoyl dehydrogenase: TPY_2947, lpd.

## Reaction sequence 2
(1) Octanoyl-[acp] => [Lipoyl-carrier protein E2]-N6-octanoyl-L-lysine. Octanoyl-[acp] + Lipoyl-carrier protein E2 <=> [Lipoyl-carrier protein E2]-N6-octanoyl-L-lysine + Acyl-carrier protein (R12427, EC 2.3.1.181). Catalysed by lipoyl(octanoyl) transferase: lipB (TPY_3784).
(2) [Lipoyl-carrier protein E2]-N6-octanoyl-L-lysine => Enzyme N6-(dihydrolipoyl)lysine. [Lipoyl-carrier protein E2]-N6-octanoyl-L-lysine + [Fe-S] cluster scaffold protein carrying a [4Fe-4S]2+ cluster + 2 S-Adenosyl-L-methionine + 2 Reduced [2Fe-2S] ferredoxin + 8 H+ <=> Enzyme N6-(dihydrolipoyl)lysine + [Fe-S] cluster scaffold protein + 2 Hydrogen sulfide + 4 Fe2+ + 2 L-Methionine + 2 5'-Deoxyadenosine + 2 Oxidized [2Fe-2S] ferredoxin (R12423, EC 2.8.1.8). Catalysed by lipoyl synthase: lipA (TPY_3785).
(3) From the substrate of step 1: Octanoyl-[acp] => [Glycine cleavage system H]-N6-octanoyl-L-lysine. Octanoyl-[acp] + Glycine cleavage system H <=> [Glycine cleavage system H]-N6-octanoyl-L-lysine + Acyl-carrier protein (R12428, EC 2.3.1.181). Catalysed by lipoyl(octanoyl) transferase: lipB.
(4) [Glycine cleavage system H]-N6-octanoyl-L-lysine => Dihydrolipoylprotein. [Glycine cleavage system H]-N6-octanoyl-L-lysine + [Fe-S] cluster scaffold protein carrying a [4Fe-4S]2+ cluster + 2 S-Adenosyl-L-methionine + 2 Reduced [2Fe-2S] ferredoxin + 8 H+ <=> Dihydrolipoylprotein + [Fe-S] cluster scaffold protein + 2 Hydrogen sulfide + 4 Fe2+ + 2 L-Methionine + 2 5'-Deoxyadenosine + 2 Oxidized [2Fe-2S] ferredoxin (R12424, EC 2.8.1.8). Catalysed by lipoyl synthase: lipA.

## Reaction sequence 3
(1) Glycine + Lipoylprotein <=> [Protein]-S8-aminomethyldihydrolipoyllysine + CO2 (R03425, EC 1.4.4.2). Catalysed by glycine cleavage system P protein (glycine dehydrogenase) subunit 1: gcvPA (TPY_2802); glycine cleavage system P protein (glycine dehydrogenase) subunit 2: gcvPB (TPY_2801).
(2) [Protein]-S8-aminomethyldihydrolipoyllysine + Tetrahydrofolate <=> Dihydrolipoylprotein + 5,10-Methylenetetrahydrofolate + Ammonia (R04125, EC 2.1.2.10). Catalysed by glycine cleavage system T protein (aminomethyltransferase): gcvT (TPY_2804).
(3) Dihydrolipoylprotein <=> Lipoylprotein. Dihydrolipoylprotein + NAD+ <=> Lipoylprotein + NADH + H+ (R03815, EC 1.8.1.4). Catalysed by dihydrolipoyl dehydrogenase: TPY_2947, lpd.
(4) From the substrate of step 2: Glycine + Tetrahydrofolate => Ammonia + 5,10-Methylenetetrahydrofolate. Glycine + Tetrahydrofolate + NAD+ <=> 5,10-Methylenetetrahydrofolate + Ammonia + CO2 + NADH + H+ (R01221, EC 1.4.1.27). Catalysed by glycine cleavage system P protein (glycine dehydrogenase) subunit 1: gcvPA; glycine cleavage system P protein (glycine dehydrogenase) subunit 2: gcvPB; dihydrolipoyl dehydrogenase: TPY_2947, lpd; glycine cleavage system T protein (aminomethyltransferase): gcvT; glycine cleavage system H protein: TPY_0765, gcvH (TPY_2803), gcvH (TPY_3525), gcvH (TPY_3526).

## Further reactions
* Dihydrolipoylprotein => Enzyme N6-(dihydrolipoyl)lysine. Dihydrolipoylprotein + Lipoyl-carrier protein E2 <=> Glycine cleavage system H + Enzyme N6-(dihydrolipoyl)lysine (R12432, EC 2.3.1.204). Catalysed by lipoyl-[GcvH]:protein N-lipoyltransferase: TPY_1086.
* Links Enzyme N6-(dihydrolipoyl)lysine + 2-Methylpropanoyl-CoA and [Dihydrolipoyllysine-residue (2-methylpropanoyl)transferase] S-(2-methylpropanoyl)dihydrolipoyllysine. 2-Methylpropanoyl-CoA + Enzyme N6-(dihydrolipoyl)lysine <=> CoA + [Dihydrolipoyllysine-residue (2-methylpropanoyl)transferase] S-(2-methylpropanoyl)dihydrolipoyllysine (R02662, EC 2.3.1.168). Catalysed by 2-oxoisovalerate dehydrogenase E2 component (dihydrolipoyl transacylase): bkdB (TPY_3786).
* Links Enzyme N6-(dihydrolipoyl)lysine + (S)-2-Methylbutanoyl-CoA and [Dihydrolipoyllysine-residue (2-methylpropanoyl)transferase] S-(2-methylbutanoyl)dihydrolipoyllysine. (S)-2-Methylbutanoyl-CoA + Enzyme N6-(dihydrolipoyl)lysine <=> CoA + [Dihydrolipoyllysine-residue (2-methylpropanoyl)transferase] S-(2-methylbutanoyl)dihydrolipoyllysine (R03174, EC 2.3.1.168). Catalysed by 2-oxoisovalerate dehydrogenase E2 component (dihydrolipoyl transacylase): bkdB.
* Links Enzyme N6-(dihydrolipoyl)lysine + 3-Methylbutanoyl-CoA and [Dihydrolipoyllysine-residue (2-methylpropanoyl)transferase] S-(3-methylbutanoyl)dihydrolipoyllysine. 3-Methylbutanoyl-CoA + Enzyme N6-(dihydrolipoyl)lysine <=> CoA + [Dihydrolipoyllysine-residue (2-methylpropanoyl)transferase] S-(3-methylbutanoyl)dihydrolipoyllysine (R04097, EC 2.3.1.168). Catalysed by 2-oxoisovalerate dehydrogenase E2 component (dihydrolipoyl transacylase): bkdB.
* [Glycine cleavage system H]-N6-octanoyl-L-lysine <=> Dihydrolipoylprotein (R12691). Catalysed by lipoyl synthase: TPY_0762; lipoyl synthase: TPY_0763.
* 2-Oxoglutarate + Thiamin diphosphate => 3-Carboxy-1-hydroxypropyl-ThPP. 2-Oxoglutarate + Thiamin diphosphate <=> 3-Carboxy-1-hydroxypropyl-ThPP + CO2 (R00621, EC 1.2.4.2). Catalysed by 2-oxoglutarate dehydrogenase E1 component: sucA (TPY_1625).
* 3-Carboxy-1-hydroxypropyl-ThPP + Enzyme N6-(lipoyl)lysine <=> [Dihydrolipoyllysine-residue succinyltransferase] S-succinyldihydrolipoyllysine + Thiamin diphosphate (R03316, EC 1.2.4.2). Catalysed by 2-oxoglutarate dehydrogenase E1 component: sucA.
* Links Thiamin diphosphate + 3-Methyl-2-oxobutanoic acid and 2-Methyl-1-hydroxypropyl-ThPP. 3-Methyl-2-oxobutanoic acid + Thiamin diphosphate <=> 2-Methyl-1-hydroxypropyl-ThPP + CO2 (R07599, EC 1.2.4.4). Catalysed by 2-oxoisovalerate dehydrogenase E1 component subunit alpha: bkdA1 (TPY_3788), bkdA1 (TPY_3789); 2-oxoisovalerate dehydrogenase E1 component subunit beta: bkdA2 (TPY_3787).
* Links 2-Methyl-1-hydroxypropyl-ThPP + Enzyme N6-(lipoyl)lysine and Thiamin diphosphate + [Dihydrolipoyllysine-residue (2-methylpropanoyl)transferase] S-(2-methylpropanoyl)dihydrolipoyllysine. 2-Methyl-1-hydroxypropyl-ThPP + Enzyme N6-(lipoyl)lysine <=> [Dihydrolipoyllysine-residue (2-methylpropanoyl)transferase] S-(2-methylpropanoyl)dihydrolipoyllysine + Thiamin diphosphate (R07600, EC 1.2.4.4). Catalysed by 2-oxoisovalerate dehydrogenase E1 component subunit alpha: bkdA1; 2-oxoisovalerate dehydrogenase E1 component subunit beta: bkdA2.
* Links Thiamin diphosphate + 4-Methyl-2-oxopentanoate and 3-Methyl-1-hydroxybutyl-ThPP. 4-Methyl-2-oxopentanoate + Thiamin diphosphate <=> 3-Methyl-1-hydroxybutyl-ThPP + CO2 (R07601, EC 1.2.4.4). Catalysed by 2-oxoisovalerate dehydrogenase E1 component subunit alpha: bkdA1; 2-oxoisovalerate dehydrogenase E1 component subunit beta: bkdA2.
* Links 3-Methyl-1-hydroxybutyl-ThPP + Enzyme N6-(lipoyl)lysine and Thiamin diphosphate + [Dihydrolipoyllysine-residue (2-methylpropanoyl)transferase] S-(3-methylbutanoyl)dihydrolipoyllysine. 3-Methyl-1-hydroxybutyl-ThPP + Enzyme N6-(lipoyl)lysine <=> [Dihydrolipoyllysine-residue (2-methylpropanoyl)transferase] S-(3-methylbutanoyl)dihydrolipoyllysine + Thiamin diphosphate (R07602, EC 1.2.4.4). Catalysed by 2-oxoisovalerate dehydrogenase E1 component subunit alpha: bkdA1; 2-oxoisovalerate dehydrogenase E1 component subunit beta: bkdA2.
* Links Thiamin diphosphate + (S)-3-Methyl-2-oxopentanoic acid and 2-Methyl-1-hydroxybutyl-ThPP. (S)-3-Methyl-2-oxopentanoic acid + Thiamin diphosphate <=> 2-Methyl-1-hydroxybutyl-ThPP + CO2 (R07603, EC 1.2.4.4). Catalysed by 2-oxoisovalerate dehydrogenase E1 component subunit alpha: bkdA1; 2-oxoisovalerate dehydrogenase E1 component subunit beta: bkdA2.
* Links 2-Methyl-1-hydroxybutyl-ThPP + Enzyme N6-(lipoyl)lysine and Thiamin diphosphate + [Dihydrolipoyllysine-residue (2-methylpropanoyl)transferase] S-(2-methylbutanoyl)dihydrolipoyllysine. 2-Methyl-1-hydroxybutyl-ThPP + Enzyme N6-(lipoyl)lysine <=> [Dihydrolipoyllysine-residue (2-methylpropanoyl)transferase] S-(2-methylbutanoyl)dihydrolipoyllysine + Thiamin diphosphate (R07604, EC 1.2.4.4). Catalysed by 2-oxoisovalerate dehydrogenase E1 component subunit alpha: bkdA1; 2-oxoisovalerate dehydrogenase E1 component subunit beta: bkdA2.
* [Dihydrolipoyllysine-residue succinyltransferase] S-glutaryldihydrolipoyllysine => Enzyme N6-(dihydrolipoyl)lysine + Glutaryl-CoA. Glutaryl-CoA + Enzyme N6-(dihydrolipoyl)lysine <=> CoA + [Dihydrolipoyllysine-residue succinyltransferase] S-glutaryldihydrolipoyllysine (R02571, EC 2.3.1.61). Catalysed by 2-oxoglutarate dehydrogenase E2 component (dihydrolipoamide succinyltransferase): sucB (TPY_1624).
* [Dihydrolipoyllysine-residue succinyltransferase] S-succinyldihydrolipoyllysine => Succinyl-CoA + Enzyme N6-(dihydrolipoyl)lysine. Succinyl-CoA + Enzyme N6-(dihydrolipoyl)lysine <=> CoA + [Dihydrolipoyllysine-residue succinyltransferase] S-succinyldihydrolipoyllysine (R02570, EC 2.3.1.61). Catalysed by 2-oxoglutarate dehydrogenase E2 component (dihydrolipoamide succinyltransferase): sucB.
* (R)-Lipoate => Lipoyl-AMP. ATP + (R)-Lipoate <=> Diphosphate + Lipoyl-AMP (R07770, EC 6.3.1.20). Catalysed by lipoate---protein ligase: lplA (TPY_0764), TPY_3524.
* Octanoic acid => [Lipoyl-carrier protein E2]-N6-octanoyl-L-lysine. ATP + Octanoic acid + Lipoyl-carrier protein E2 <=> [Lipoyl-carrier protein E2]-N6-octanoyl-L-lysine + AMP + Diphosphate (R12429, EC 6.3.1.20). Catalysed by lipoate---protein ligase: lplA, TPY_3524.
* (R)-Lipoate => Lipoylprotein. ATP + (R)-Lipoate + Glycine cleavage system H <=> Lipoylprotein + AMP + Diphosphate (R12433, EC 6.3.1.20). Catalysed by lipoate---protein ligase: lplA, TPY_3524.
* Dihydrolipoate => Dihydrolipoyl-AMP. ATP + Dihydrolipoate <=> Dihydrolipoyl-AMP + Diphosphate (R12434). Catalysed by lipoate---protein ligase: lplA, TPY_3524.
* (R)-Lipoate => Enzyme N6-(lipoyl)lysine. ATP + (R)-Lipoate + Lipoyl-carrier protein E2 <=> Enzyme N6-(lipoyl)lysine + AMP + Diphosphate (R12449, EC 6.3.1.20). Catalysed by lipoate---protein ligase: lplA, TPY_3524.

The pathway described above: Lipoic acid metabolism - Sulfobacillus acidophilus TPY
KEGG pathway say00785
Class: Metabolism > Metabolism of cofactors and vitamins

## Modules complete in this genome
* Glycine cleavage system (M00621)
* Pyruvate oxidation, pyruvate => acetyl-CoA (M00307)
* Lipoic acid biosynthesis, plants and bacteria, octanoyl-ACP => dihydrolipoyl-E2/H (M00881)
